Escherichia coli 11202

Carbohydrate-active enzymes of this genome, by CAZy family (locus or protein name [GenBank protein]).
Taxonomy ID: 562
Lineage: cellular organisms; Bacteria; Pseudomonadati; Pseudomonadota; Gammaproteobacteria; Enterobacterales; Enterobacteriaceae; Escherichia
Glycoside Hydrolases (GH) in 46 proteins; GlycosylTransferases (GT) in 43 proteins; Carbohydrate Esterases (CE) in 5 proteins; Carbohydrate-Binding Modules (CBM) in 10 proteins

GH1
  J2D70_04965 (AscB) [QSV50424.1]
  J2D70_04030 (BglA) [QSV50252.1]
  J2D70_22580 (BglB) [QSV49480.1]
GH2
  J2D70_03170 (EbgA) [QSV50090.1]
  J2D70_17380 (LacZ) [QSV48573.1]
  J2D70_10500 (UidA) [QSV51427.1]
GH3
  J2D70_13175 (NagZ) [QSV47807.1]
  J2D70_07895 (BglX) [QSV50962.1]
GH4
  J2D70_20605 (MelA) [QSV49133.1]
  J2D70_09900 (CelF) [QSV51316.1]
GH8
  J2D70_00905 (BcsZ) [QSV49668.1]
GH13
  J2D70_19995 (TreC) [QSV49021.1]
  J2D70_12070 (YcjM) [QSV47608.1]
  J2D70_00690 (MalS) [QSV49628.1]
  J2D70_08920 (AmyA) [QSV51132.1]
GH23
  J2D70_19195 (SltY) [QSV48882.1]
  J2D70_05720 (MltF) [QSV50553.1]
  J2D70_12715 (EmtA) [QSV47722.1]
  J2D70_03720 (MltC) [QSV51578.1]
GH23+CBM50+CBM50
  J2D70_18080 (MltD) [QSV48682.1]
GH24
  J2D70_16325 (RrrD) [QSV48379.1]
  J2D70_10825 [QSV51484.1]
GH25
  J2D70_08050 [QSV50990.1]
GH31
  J2D70_00240 (YicI) [QSV49542.1]
  J2D70_21815 (YihQ) [QSV49348.1]
GH37
  J2D70_00965 [QSV49680.1]
  J2D70_12695 (TreA) [QSV47718.1]
GH38
  J2D70_15425 (MngB) [QSV48224.1]
GH43+CBM91
  J2D70_17750 [QSV48635.1]
GH63
  J2D70_03150 (YgjK) [QSV50086.1]
GH65
  J2D70_12035 (YcjT) [QSV47601.1]
GH73
  J2D70_13300 (FlgJ) [QSV47832.1]
GH77
  J2D70_01485 (MalQ) [QSV49776.1]
GH102
  J2D70_04465 (MltA) [QSV50330.1]
GH103
  J2D70_05040 (MltB) [QSV50438.1]
GH104
  J2D70_15020 [QSV48156.1]
GH186
  J2D70_13460 (MdoG) [QSV51656.1]
  J2D70_11510 (OpgD) [QSV47511.1]
GHnc
  J2D70_04255 [QSV50292.1]
  J2D70_00695 [QSV49629.1]
  J2D70_13225 (YceG) [QSV47817.1]
GT2
  J2D70_17290 [QSV48557.1]
  J2D70_13455 (MdoH) [QSV47863.1]
  J2D70_00895 (BcsA) [QSV49666.1]
  J2D70_00445 (WaaH) [QSV49582.1]
  J2D70_13595 (PgaC) [QSV47883.1]
  J2D70_06795 [QSV50755.1]
  J2D70_08285 (WcaE) [QSV51029.1]
  J2D70_07280 (ArnC) [QSV50848.1]
  J2D70_08265 (WcaA) [QSV51025.1]
GT4
  J2D70_00380 (WaaB) [QSV49569.1]
  J2D70_00365 (RfaG) [QSV49566.1]
  J2D70_08310 (WcaI) [QSV51033.1]
  J2D70_08340 (WcaL) [QSV51039.1]
  J2D70_08400 [QSV51050.1]
GT5
  J2D70_01425 (GlgA) [QSV49765.1]
GT8
  J2D70_00390 (RfaJ) [QSV49571.1]
  J2D70_00385 (WaaO) [QSV49570.1]
GT9
  J2D70_00415 (RfaC) [QSV49576.1]
  J2D70_00420 (RfaF) [QSV49577.1]
  J2D70_00405 [QSV49574.1]
  J2D70_00360 (RfaQ) [QSV49565.1]
GT19
  J2D70_18230 (LpxB) [QSV48705.1]
GT20
  J2D70_09080 (OtsA) [QSV51159.1]
GT26
  J2D70_22220 (RffM) [QSV49418.1]
GT28
  J2D70_18685 (MurG) [QSV48792.1]
GT30
  J2D70_00355 (WaaA) [QSV49564.1]
GT35
  J2D70_01430 (GlgP) [QSV49766.1]
  J2D70_01480 (MalP) [QSV49775.1]
GT51
  J2D70_05915 (PbpC) [QSV50592.1]
  J2D70_02520 (MtgA) [QSV49969.1]
  J2D70_18395 (MrcB) [QSV48737.1]
  J2D70_01585 (MrcA) [QSV49796.1]
GT56
  J2D70_22230 (RffT) [QSV49420.1]
GT73
  J2D70_00400 (WaaZ) [QSV49573.1]
GT83
  J2D70_07265 (ArnT) [QSV50845.1]
GT113
  J2D70_08390 (WbbI) [QSV51608.1]
GT119
  J2D70_18690 (FtsW) [QSV48793.1]
  J2D70_15910 (MrdB) [QSV48305.1]
GT120
  J2D70_22225 (WzyE) [QSV49419.1]
GT121
  J2D70_00410 (WaaL) [QSV49575.1]
GT131
  J2D70_08385 (WzY) [QSV51048.1]
GTnc
  J2D70_16240 (NrfB) [QSV48366.1]
  J2D70_08275 (WcaC) [QSV51027.1]
CE4+GH153
  J2D70_13590 (PgaB) [QSV47882.1]
CE8
  J2D70_15215 [QSV48191.1]
CE9
  J2D70_15715 (NagA) [QSV48274.1]
CE11
  J2D70_18655 (LpxC) [QSV48786.1]
CEnc
  J2D70_09905 (ChbG) [QSV51317.1]
CBM5+CBM5+CBM5+CBM5+CBM5+GH18
  J2D70_01875 (ChiA) [QSV49852.1]
CBM34+GH13
  J2D70_17095 (MalZ) [QSV48523.1]
CBM48+GH13
  J2D70_01415 (GlgX) [QSV49763.1]
  J2D70_01410 (GlgB) [QSV49762.1]
CBM50
  J2D70_05215 (KbP) [QSV50467.1]
  J2D70_04215 [QSV50288.1]
  J2D70_04830 (NlpD) [QSV50398.1]
  J2D70_09275 (MepM) [QSV51196.1]